RNA processing > tRNA modification > tRNA methylation > tRNA guanine-methyltransferase *(TRM3)
Solanum tuberosum, MapMan bin assignment (Mercator4 v7, UniTato)

Identifier: 15.5.1.3
Parent bin: RNA processing > tRNA modification > tRNA methylation

Genes assigned to this bin (1):
- Soltu.DM.08G023780
